Lipid IV(A) biosynthesis in Pseudooceanicola algae

Class: Glycolipid biosynthesis. Proteins placed by automatic annotation (unreviewed entries).

Sub-pathway: lipid IV(A) from (3R)-3-hydroxytetradecanoyl-[acyl-carrier-protein] and UDP-N-acetyl-alpha-D-glucosamine
Step 1 of 6: acyl-[acyl-carrier-protein]--UDP-N-acetylglucosamine O-acyltransferase (EC 2.3.1.129). Genes: lpxA (PSAL_007310, A0A418SDV6)
  a (3R)-hydroxyacyl-[ACP] + UDP-N-acetyl-alpha-D-glucosamine = a UDP-3-O-[(3R)-3-hydroxyacyl]-N-acetyl-alpha-D-glucosamine + holo-[ACP] [RHEA:67812]
Step 2 of 6: UDP-3-O-acyl-N-acetylglucosamine deacetylase (EC 3.5.1.108). Genes: lpxC (PSAL_004440, A0A418SFB5)
  a UDP-3-O-[(3R)-3-hydroxyacyl]-N-acetyl-alpha-D-glucosamine + H2O = a UDP-3-O-[(3R)-3-hydroxyacyl]-alpha-D-glucosamine + acetate [RHEA:67816]
Step 6 of 6: tetraacyldisaccharide 4'-kinase (EC 2.7.1.130). Genes: lpxK (PSAL_028430, A0A418SG65)
  a lipid A disaccharide + ATP = a lipid IVA + ADP + H(+) [RHEA:67840]
